KEGG_CHARGED_MULTIVESICULAR_BODY_PROTEIN_6
Populus trichocarpa, PlantGSEA

charged multivesicular body protein 6

Genes (2):
Potri.005G067700, Potri.007G101500
